Pathway: Two-component system - Mucilaginibacter sediminis
KEGG pathway msew02020
Organism: Mucilaginibacter sediminis (Prokaryotes > Bacteria > Bacteroidota > Mucilaginibacter)
Projected from a reference pathway through KEGG orthologs, so not all of it need apply to this organism.
Only part of this genome's gene assignments is listed here.
Class: Environmental Information Processing > Signal transduction

Two-component signal transduction systems enable bacteria to sense, respond, and adapt to changes in their environment or in their intracellular state. Each two-component system consists of a sensor protein-histidine kinase (HK) and a response regulator (RR). In the prototypical two-component pathway, the sensor HK phosphorylates its own conserved His residue in response to a signal(s) in the environment. Subsequently, the phosphoryl group of HK is transferred onto a specific Asp residue on the RR. The activated RR can then effect changes in cellular physiology, often by regulating gene expression. Two-component pathways thus often enable cells to sense and respond to stimuli by inducing changes in transcription.

## Genes
  rpoN (ACFGVS_00420): RNA polymerase sigma-54 factor [K03092]
